Redox Metabolism in Amycolatopsis jejuensis NRRL B 24427
Subsystem of EMBL GEMs Amycolatopsis jejuensis NRRL B 24427, a genome-scale metabolic model of Amycolatopsis jejuensis NRRL B 24427. It holds 8 reactions and 11 genes.
The model file names no subsystems; reactions are grouped by the subsystem or pathway that their identifiers have in BiGG, VMH, KEGG or MetaCyc, so a group may be only a fragment of its pathway.

- Mycothiol (reduced) + Bimane => 2 H+ + Bimane conjugated mycothiol (mtb) in the cytosol. BMNMSHS, no gene assigned.
- ATP + L-Cysteine + 1D-myo-inositol 2-deoxy-D-glucopyranoside => AMP + 2 H+ + Diphosphate + Cys-1D-myo-inositol 2-deoxy-D-glucopyranoside in the cytosol. Cys-1D-myo-inositol 2-deoxy-D-glucopyranoside synthase, encoded by WP_033287536.1.
- 2 H+ [cytosol] + Menaquinol 8 [cytosol] + 0.5 O2 [cytosol] => H2O [cytosol] + Menaquinone 8 [cytosol] + 2 H+ [extracellular space]. CYTBD2, encoded by WP_033292078.1 and WP_033292169.1 and WP_051792014.1 and WP_051792456.1.
- Formyl-CoA + H2O => CoA + Formate + H+ in the cytosol. Formyl coa hydrolase (EC 3.1.2.10), encoded by WP_033295693.1.
- NADP+ + 2 Mycothiol (reduced) <=> H+ + NADPH + Mycothiol (oxidized - dimer) in the cytosol. MYCTR, encoded by WP_033294870.1.
- Oxidized glutathione + 2 Mycothiol (reduced) <=> 2 Reduced glutathione + Mycothiol (oxidized - dimer) in the cytosol. MYCTR2, encoded by WP_033294870.1.
- Hydrogen peroxide + Methanol => Formaldehyde + 2 H2O in the cytosol. Peroxidase (multiple substrates) (EC 1.11.1.7), encoded by WP_033290222.1.
- Formaldehyde + H2O + NAD+ => Formate + 2 H+ + NADH in the cytosol. Aldehyde dehydrogenase  formaldehyde  NAD (EC 1.2.1.46), encoded by WP_033288782.1 or WP_033292617.1 or WP_051792426.1.

Genes: WP_033288782.1, WP_033292617.1, WP_051792426.1, WP_033287536.1, WP_033292078.1, WP_033292169.1, WP_051792014.1, WP_051792456.1, WP_033295693.1, WP_033294870.1, WP_033290222.1